5-phospho-alpha-D-ribose 1-diphosphate biosynthesis in Candidatus Moranella endobia PCIT

Class: Metabolic intermediate biosynthesis. Proteins placed by automatic annotation (unreviewed entries).

Sub-pathway: 5-phospho-alpha-D-ribose 1-diphosphate from D-ribose 5-phosphate (route I)
Step 1 of 1: ribose-phosphate diphosphokinase (EC 2.7.6.1). Genes: ribP (MEPCIT_252, F7XXS1)
  D-ribose 5-phosphate + ATP = 5-phospho-alpha-D-ribose 1-diphosphate + AMP + H(+) [RHEA:15609]
